superpathway of L-tryptophan biosynthesis

Organism: Streptococcus thermophilus CBC-S77
Source: Streptococcus_thermophilus_CBC_S77_PGDB PathoLogic 1.0 (computationally predicted pathway/genome database)

Identifier: PWY-6629
Pathway class: L-tryptophan Biosynthesis
Sub-pathways: L-tryptophan biosynthesis; chorismate biosynthesis I
Linked pathways: L-serine -> L-serine biosynthesis I
Evidence: computational

Reaction steps:
[3-dehydroquinate biosynthesis I]
1. phosphoenolpyruvate + D-erythrose 4-phosphate + H2O => 3-deoxy-D-arabino-heptulosonate 7-phosphate + phosphate (EC 2.5.1.54; DAHPSYN-RXN)
   enzyme: Phospho-2-dehydro-3-deoxyheptonate aldolase, Tyr-sensitive, encoded by aroF (NDNNOAAD_00490)
   enzyme: Phospho-2-dehydro-3-deoxyheptonate aldolase, Trp-sensitive, encoded by aroH (NDNNOAAD_00491)
2. 3-deoxy-D-arabino-heptulosonate 7-phosphate => 3-dehydroquinate + phosphate (EC 4.2.3.4; 3-DEHYDROQUINATE-SYNTHASE-RXN)
   enzyme: 3-dehydroquinate synthase, encoded by aroB (NDNNOAAD_01411)
[chorismate biosynthesis from 3-dehydroquinate]
3. 3-dehydroquinate => H2O + 3-dehydroshikimate (EC 4.2.1.10; 3-DEHYDROQUINATE-DEHYDRATASE-RXN)
   enzyme: 3-dehydroquinate dehydratase, encoded by aroD (NDNNOAAD_01413)
4. H+ + 3-dehydroshikimate + NADPH => shikimate + NADP+ (EC 1.1.1.25; SHIKIMATE-5-DEHYDROGENASE-RXN)
   enzyme: Shikimate dehydrogenase (NADP(+)), encoded by aroE (NDNNOAAD_01412)
5. shikimate + ATP => H+ + shikimate 3-phosphate + ADP (EC 2.7.1.71; SHIKIMATE-KINASE-RXN)
   enzyme: Shikimate kinase, encoded by aroK (NDNNOAAD_01405)
6. shikimate 3-phosphate + phosphoenolpyruvate => 5-enolpyruvoyl-shikimate 3-phosphate + phosphate (EC 2.5.1.19; 2.5.1.19-RXN)
   enzyme: 3-phosphoshikimate 1-carboxyvinyltransferase, encoded by aroA (NDNNOAAD_01406)
7. 5-enolpyruvoyl-shikimate 3-phosphate => phosphate + chorismate (EC 4.2.3.5; CHORISMATE-SYNTHASE-RXN)
   enzyme: Chorismate synthase, encoded by aroC (NDNNOAAD_01410)
[L-tryptophan biosynthesis]
8. chorismate + L-glutamine => H+ + anthranilate + L-glutamate + pyruvate (EC 4.1.3.27; ANTHRANSYN-RXN)
   enzyme: Anthranilate synthase component 1, encoded by trpE (NDNNOAAD_01013)
9. anthranilate + 5-phospho-α-D-ribose 1-diphosphate => N-(5-phosphoribosyl)-anthranilate + diphosphate (EC 2.4.2.18; PRTRANS-RXN)
   enzyme: Anthranilate phosphoribosyltransferase, encoded by trpD (NDNNOAAD_01011)
10. N-(5-phosphoribosyl)-anthranilate => 1-(2-carboxyphenylamino)-1-deoxy-D-ribulose 5-phosphate (EC 5.3.1.24; PRAISOM-RXN)
   enzyme: N-(5'-phosphoribosyl)anthranilate isomerase, encoded by trpF (NDNNOAAD_01009)
11. H+ + 1-(2-carboxyphenylamino)-1-deoxy-D-ribulose 5-phosphate => (1S,2R)-1-C-(indol-3-yl)glycerol 3-phosphate + CO2 + H2O (EC 4.1.1.48; IGPSYN-RXN)
   enzyme: Indole-3-glycerol phosphate synthase, encoded by trpC (NDNNOAAD_01010)
12. (1S,2R)-1-C-(indol-3-yl)glycerol 3-phosphate => indole + D-glyceraldehyde 3-phosphate (EC 4.1.2.8; RXN0-2381)
   part of the overall reaction (1S,2R)-1-C-(indol-3-yl)glycerol 3-phosphate + L-serine => L-tryptophan + H2O + D-glyceraldehyde 3-phosphate
   enzyme: Tryptophan synthase alpha chain, encoded by trpA (NDNNOAAD_01007)
   enzyme: Tryptophan synthase beta chain, encoded by trpB (NDNNOAAD_01008)
13. L-serine + indole => L-tryptophan + H2O (EC 4.2.1.122; RXN0-2382)
   part of the overall reaction (1S,2R)-1-C-(indol-3-yl)glycerol 3-phosphate + L-serine => L-tryptophan + H2O + D-glyceraldehyde 3-phosphate
   enzyme: Tryptophan synthase alpha chain, encoded by trpA (NDNNOAAD_01007)
   enzyme: Tryptophan synthase beta chain, encoded by trpB (NDNNOAAD_01008)

Genes (14): aroF, aroH, aroB, aroD, aroE, aroK, aroA, aroC, trpE, trpD, trpF, trpC, trpA, trpB
